Pathway: Polycomb repressive complex - Leucoraja erinaceus (little skate)
KEGG pathway leri03083
Organism: Leucoraja erinaceus (little skate) (Eukaryotes > Animals > other Vertebrates > Cartilaginous fishes)
Genes are placed on KEGG's reference pathway by orthology. The organism may not use every step.
Class: Genetic Information Processing > Chromosome

Genes
- 129701032: S-phase kinase-associated protein 1-like [K03094]
- skp1 (129701801): S-phase kinase-associated protein 1 [K03094]
- csnk2b (129693905): casein kinase II subunit beta [K03115]
- max (129700357): protein max isoform X1 [K04453]
- 129706899: CREB-binding protein-like isoform X1 [K04498; EC 2.3.1.48]
- ep300b (129713867): histone acetyltransferase p300 isoform X1 [K04498; EC 2.3.1.48]
- tfdp1a (129702333): transcription factor Dp-1 [K04683]
- 129697327: histone deacetylase 2-like [K06067; EC 3.5.1.98]
- hdac1 (129709959): histone deacetylase 1 [K06067; EC 3.5.1.98]
- ube2d2 (129701719): ubiquitin-conjugating enzyme E2 D2 [K06689; EC 2.3.2.23]
- 129702248: ubiquitin-conjugating enzyme E2 D3-like isoform X1 [K06689; EC 2.3.2.23]
- 129713392: ubiquitin-conjugating enzyme E2 D4-like isoform X1 [K06689; EC 2.3.2.23]
- bap1 (129704575): ubiquitin carboxyl-terminal hydrolase BAP1 [K08588; EC 3.4.19.12]
- yy1a (129700557): transcriptional repressor protein YY1a [K09201]
- e2f6 (129697070): transcription factor E2F6 [K09390]
- foxk1 (129706650): forkhead box protein K [K09404]
- 129708113: forkhead box protein K [K09404]
- 129702103: UDP-N-acetylglucosamine--peptide N-acetylglucosaminyltransferase 110 kDa subunit isoform X1 [K09667; EC 2.4.1.255]
- kdm2bb (129709402): lysine-specific demethylase 2B isoform X1 [K10276; EC 1.14.11.27]
- 129710720: lysine-specific demethylase 2B-like isoform X1 [K10276; EC 1.14.11.27]
- 129694836: E3 ubiquitin-protein ligase RING2-B-like isoform X1 [K10695; EC 2.3.2.27]
- rnf2 (129701144): E3 ubiquitin-protein ligase RING2 isoform X1 [K10695; EC 2.3.2.27]
- ezh2 (129710221): histone-lysine N-methyltransferase EZH2 isoform X1 [K11430; EC 2.1.1.356]
- cbx4 (129708292): E3 SUMO-protein ligase CBX4 [K11452; EC 2.3.2.-]
- cbx7b (129713802): chromobox protein 7 [K11454]
- cbx8a (129708293): chromobox protein 8 [K11455]
- 129711697: polyhomeotic-like protein 2 [K11457]
- 129703393: polyhomeotic-like protein 3 [K11458]
- 129705298: polycomb group RING finger protein 4 [K11459]
- 129710099: polycomb group RING finger protein 2 [K11460]
- 129709930: polycomb protein SCMH1 [K11461]
- eed (129698235): polycomb protein EED [K11462]
- 129708469: polycomb protein SUZ12 [K11463]
- scml2 (129702867): sex comb on midleg-like protein 2 [K11465]
- yaf2 (129706270): YY1-associated factor 2 [K11468]
- rybpb (129704525): RING1 and YY1-binding protein [K11469]
- pcgf6 (129704204): polycomb group RING finger protein 6 [K11470]
- jarid2b (129708455): protein Jumonji [K11478]
- 129710665: aurora kinase B-like isoform X1 [K11479; EC 2.7.11.1]
- 129710666: LOW QUALITY PROTEIN: aurora kinase B-like [K11479; EC 2.7.11.1]
- mtf2 (129700756): metal regulatory transcription factor 2 [K11485]
- phf19 (129711829): PHD finger protein 19 [K11486]
- pcgf1 (129715161): polycomb group RING finger protein 1 [K11487]
- 129702119: polycomb group RING finger protein 3 [K11488]
- pcgf5b (129703891): polycomb group RING finger protein 5 [K11489]
- 129711764: chromobox protein 3 [K11586]
- dcaf7 (129710236): DDB1- and CUL4-associated factor 7 [K11805]
- usp7 (129707016): ubiquitin carboxyl-terminal hydrolase 7 isoform X1 [K11838; EC 3.4.19.12]
- usp45 (129697383): ubiquitin carboxyl-terminal hydrolase 45 isoform X1 [K11844; EC 3.4.19.12]
- 129702634: LOW QUALITY PROTEIN: ubiquitin carboxyl-terminal hydrolase 16-like [K11844; EC 3.4.19.12]
- tex10 (129713828): pre-rRNA-processing protein IPI1 [K14827]
- wdr5 (129711800): COMPASS component SWD3 [K14963]
- 129704671: LOW QUALITY PROTEIN: host cell factor 1-like [K14966]
- aebp2 (129707685): zinc finger protein AEBP2 [K17452]
- auts2a (129710468): autism susceptibility gene 2 protein [K23214]
- bcor (129702694): bcl-6 corepressor [K23215]
- mbd6 (129699065): methyl-CpG-binding domain protein 5 [K23219]
- mgaa (129700479): MAX gene-associated protein [K23399]
- fbrsl1 (129709263): fibrosin-1-like protein [K26254]
- lcor (129704153): ligand-dependent corepressor [K26260]
- sfmbt2 (129707949): scm-like with four MBT domains protein [K26269]
